7,8-dihydroneopterin triphosphate biosynthesis in Fodinibius salipaludis

Class: Cofactor biosynthesis. Proteins placed by automatic annotation (unreviewed entries).

Sub-pathway: 7,8-dihydroneopterin triphosphate from GTP
Step 1 of 1: GTP cyclohydrolase I (EC 3.5.4.16). Genes: folE2 (CK503_13165, A0A2A2G8G6)
  GTP + H2O = 7,8-dihydroneopterin 3'-triphosphate + formate + H(+) [RHEA:17473]
